A KEGG organism pathway
Organism: Vibrio aquimaris (Prokaryotes > Bacteria > other Gammaproteobacteria > Vibrio)
Genes are placed on KEGG's reference pathway by orthology. The organism may not use every step.
Only part of this genome's gene assignments is listed here.

Reaction sequence 1:
1) Sulfate <=> Adenylyl sulfate. ATP + Sulfate <=> Diphosphate + Adenylyl sulfate (R00529, EC 2.7.7.4). Catalysed by sulfate adenylyltransferase subunit 1: cysN (FIV01_13175); sulfate adenylyltransferase subunit 2: cysD (FIV01_13180).
2) Adenylyl sulfate => 3'-Phosphoadenylyl sulfate. ATP + Adenylyl sulfate <=> ADP + 3'-Phosphoadenylyl sulfate (R00509, EC 2.7.1.25). Catalysed by adenylylsulfate kinase: cysC (FIV01_13165).
3) 3'-Phosphoadenylyl sulfate => Sulfite. Thioredoxin + 3'-Phosphoadenylyl sulfate <=> Thioredoxin disulfide + Sulfite + Adenosine 3',5'-bisphosphate (R02021, EC 1.8.4.8). Catalysed by phosphoadenosine phosphosulfate reductase: cysH (FIV01_13100).
4) Sulfite <=> Hydrogen sulfide. Hydrogen sulfide + 3 NADP+ + 3 H2O <=> Sulfite + 3 NADPH + 3 H+ (R00858, EC 1.8.1.2). Catalysed by sulfite reductase (NADPH) flavoprotein alpha-component: cysJ1 (FIV01_13110); sulfite reductase (NADPH) hemoprotein beta-component: cysI (FIV01_13105).

Reaction sequence 2:
1) L-Serine => O-Acetyl-L-serine. L-Serine + Acetyl-CoA <=> O-Acetyl-L-serine + CoA (R00586, EC 2.3.1.30). Catalysed by serine O-acetyltransferase: cysE (FIV01_01065).
2) O-Acetyl-L-serine + Hydrogen sulfide => L-Cysteine. O-Acetyl-L-serine + Hydrogen sulfide <=> L-Cysteine + Acetate (R00897, EC 2.5.1.47). Catalysed by cysteine synthase: cysK2 (FIV01_03650), cysK3 (FIV01_09620), cysK4 (FIV01_18620).

Further reactions:
* 3'-Phosphoadenylyl sulfate => Adenylyl sulfate. 3'-Phosphoadenylyl sulfate + H2O <=> Adenylyl sulfate + Orthophosphate (R00508, EC 3.1.3.7). Catalysed by 3'(2'), 5'-bisphosphate nucleotidase: cysQ (FIV01_00625).
* Sulfite => Sulfate. Sulfite + H2O + 2 Ferricytochrome c <=> Sulfate + 2 Ferrocytochrome c + 2 H+ (R00528, EC 1.8.2.1). Catalysed by sulfite dehydrogenase (cytochrome) subunit A: FIV01_18305.
* O-Succinyl-L-homoserine + Hydrogen sulfide => Succinate + L-Homocysteine. O-Succinyl-L-homoserine + Hydrogen sulfide <=> L-Homocysteine + Succinate (R01288, EC 2.5.1.48). Catalysed by cystathionine gamma-synthase: metB (FIV01_00975).
* Thiosulfate => Sulfite. Thiosulfate + Cyanide ion <=> Sulfite + Thiocyanate (R01931, EC 2.8.1.1). Catalysed by thiosulfate/3-mercaptopyruvate sulfurtransferase: sseA (FIV01_16145); thiosulfate sulfurtransferase: glpE2 (FIV01_13805).
* L-Homoserine => O-Succinyl-L-homoserine. Succinyl-CoA + L-Homoserine <=> CoA + O-Succinyl-L-homoserine (R01777, EC 2.3.1.46). Catalysed by homoserine O-succinyltransferase/O-acetyltransferase: metA (FIV01_06810).

Name of this pathway: Sulfur metabolism - Vibrio aquimaris
KEGG pathway vaq00920
Class: Metabolism > Energy metabolism

Modules complete in this genome:
* Cysteine biosynthesis, serine => cysteine (M00021)
* Assimilatory sulfate reduction, sulfate => H2S (M00176)
